EMBL GEMs Gilvimarinus chinensis DSM 19667: Vitamins and Cofactor Biosynthesis
Organism: Gilvimarinus chinensis DSM 19667
5 reactions and 3 genes.
The model file names no subsystems; reactions are grouped by the subsystem or pathway that their identifiers have in BiGG, VMH, KEGG or MetaCyc, so a group may be only a fragment of its pathway.

reaction | equation | compartment | EC | gene rule | PMID
Acyl Carrier Protein Synthase | CoA + H2O → 2 H+ + Pantetheine 4'-phosphate + Adenosine 3',5'-bisphosphate | cytosol | 3.6.1.- | WP_083915381.1 | -
Hydroxymethylpyrimidine kinase (CTP) | 4-Amino-5-hydroxymethyl-2-methylpyrimidine + CTP → 4-Amino-2-methyl-5-phosphomethylpyrimidine + CDP + H+ | cytosol | - | WP_020207853.1 | -
Hydroxymethylpyrimidine kinase (UTP) | 4-Amino-5-hydroxymethyl-2-methylpyrimidine + UTP → 4-Amino-2-methyl-5-phosphomethylpyrimidine + H+ + UDP | cytosol | - | WP_020207853.1 | -
Hydroxymethylpyrimidine kinase (GTP) | 4-Amino-5-hydroxymethyl-2-methylpyrimidine + GTP → 4-Amino-2-methyl-5-phosphomethylpyrimidine + GDP + H+ | cytosol | - | WP_020207853.1 | -
Phosphopantothenate-cysteine ligase | D-4'-Phosphopantothenate + CTP + L-Cysteine → N-((R)-4-Phosphopantothenoyl)-L-cysteine + CDP + H+ + Phosphate | cytosol | 6.3.2.5 | WP_020210641.1 | -

Genes: WP_083915381.1, WP_020207853.1, WP_020210641.1